Organism: Dysgonomonas mossii DSM 22836. Proteins placed by automatic annotation (unreviewed entries).

Sub-pathway: D-glycero-alpha-D-manno-heptose 7-phosphate and D-glycero-beta-D-manno-heptose 7-phosphate from sedoheptulose 7-phosphate
Step 1 of 1: D-sedoheptulose-7-phosphate isomerase (EC 5.3.1.28). Genes: gmhA (HMPREF9456_01934, F8X125)
  2 D-sedoheptulose 7-phosphate = D-glycero-alpha-D-manno-heptose 7-phosphate + D-glycero-beta-D-manno-heptose 7-phosphate [RHEA:27489]

Pathway: D-glycero-D-manno-heptose 7-phosphate biosynthesis (carbohydrate biosynthesis) in Dysgonomonas mossii DSM 22836.
